Path2Models BMID000000140898: Pentose and glucuronate interconversions
Organism: Anabaena variabilis (strain ATCC 29413 / PCC 7937)
5 reactions and 9 genes.
The model assigns no subsystems; reactions are grouped by the KEGG pathway of their KEGG reaction, so a group may be only a fragment of its pathway. Arrows are two-way because the pipeline did not curate directions.

1. D-Ribulose-5-phosphate 3-epimerase, EC 5.1.3.1
   D-xylulose 5-phosphate(2-) ⇌ D-ribulose 5-phosphate(2-)  (intracellular)
   Genes: Ava_4675 or MetaCyc_GCY3_4736_MONOMER
   KEGG R01529

2. ATP:D-xylulose 5-phosphotransferase, EC 2.7.1.17
   H(+) + D-xylulose 5-phosphate(2-) + ADP ⇌ ATP + D-Xylulose  (intracellular)
   Genes: Ava_2006
   KEGG R01639

3. UTP:alpha-D-glucose-1-phosphate uridylyltransferase, EC 2.7.7.9
   H(+) + diphosphate(3-) + UDP-D-glucose(2-) ⇌ H(+) + UTP (3-) + alpha-D-glucose 1-phosphate(2-)  (intracellular)
   Genes: Ava_4927 or MetaCyc_GCY3_4990_MONOMER
   KEGG R00289

4. UDP-glucose:NAD+ 6-oxidoreductase, EC 1.1.1.22
   H2O + UDP-D-glucose(2-) + 2 NAD(+) ⇌ 3 H(+) + 2 NADH(2-) + UDP-alpha-D-glucuronate(3-)  (intracellular)
   Genes: Ava_4589 or MetaCyc_GCY3_4649_MONOMER
   KEGG R00286

5. 2,5-dioxopentanoate:NADP+ 5-oxidoreductase, EC 1.2.1.-, 1.2.1.26, 1.2.1.3
   H2O + NADP(+) + 2,5-dioxopentanoate ⇌ 2 H(+) + 2-oxoglutarate + NADPH  (intracellular)
   Genes: Ava_1554 or Ava_2258
   KEGG R00264